Pathway: Aminoacyl-tRNA biosynthesis - Paraphotobacterium marinum
KEGG pathway pmai00970
Organism: Paraphotobacterium marinum (Prokaryotes > Bacteria > other Gammaproteobacteria > Paraphotobacterium)
Derived from the reference map by orthology, which does not show that the pathway is active here.
Class: Genetic Information Processing > Translation

[Reactions]
L-Tyrosine => L-Tyrosyl-tRNA(Tyr). ATP + L-Tyrosine + tRNA(Tyr) <=> AMP + Diphosphate + L-Tyrosyl-tRNA(Tyr) (R02918, EC 6.1.1.1). Catalysed by tyrosyl-tRNA synthetase: CF386_04570.
L-Arginine => L-Arginyl-tRNA(Arg). ATP + L-Arginine + tRNA(Arg) <=> AMP + Diphosphate + L-Arginyl-tRNA(Arg) (R03646, EC 6.1.1.19). Catalysed by arginyl-tRNA synthetase: CF386_05790.
L-Asparagine => L-Asparaginyl-tRNA(Asn). ATP + L-Asparagine + tRNA(Asn) <=> AMP + Diphosphate + L-Asparaginyl-tRNA(Asn) (R03648, EC 6.1.1.22). Catalysed by asparaginyl-tRNA synthetase: CF386_06335.
L-Cysteine => L-Cysteinyl-tRNA(Cys). ATP + L-Cysteine + tRNA(Cys) <=> AMP + Diphosphate + L-Cysteinyl-tRNA(Cys) (R03650, EC 6.1.1.16). Catalysed by cysteinyl-tRNA synthetase: CF386_05890.
L-Glutamine => Glutaminyl-tRNA. ATP + L-Glutamine + tRNA(Gln) <=> AMP + Diphosphate + Glutaminyl-tRNA (R03652, EC 6.1.1.18). Catalysed by glutaminyl-tRNA synthetase: CF386_05695.
Glycine => Glycyl-tRNA(Gly). ATP + Glycine + tRNA(Gly) <=> AMP + Diphosphate + Glycyl-tRNA(Gly) (R03654, EC 6.1.1.14). Catalysed by glycyl-tRNA synthetase alpha chain: glyQ (CF386_03395); glycyl-tRNA synthetase beta chain: CF386_03390.
L-Isoleucine => L-Isoleucyl-tRNA(Ile). ATP + L-Isoleucine + tRNA(Ile) <=> AMP + Diphosphate + L-Isoleucyl-tRNA(Ile) (R03656, EC 6.1.1.5). Catalysed by isoleucyl-tRNA synthetase: CF386_04740.
L-Leucine => L-Leucyl-tRNA. ATP + L-Leucine + tRNA(Leu) <=> AMP + Diphosphate + L-Leucyl-tRNA (R03657, EC 6.1.1.4). Catalysed by leucyl-tRNA synthetase: leuS (CF386_01150).
L-Lysine => L-Lysyl-tRNA. ATP + L-Lysine + tRNA(Lys) <=> AMP + Diphosphate + L-Lysyl-tRNA (R03658, EC 6.1.1.6). Catalysed by lysyl-tRNA synthetase, class II: lysS (CF386_04690).
L-Methionyl-tRNA + 10-Formyltetrahydrofolate <=> Tetrahydrofolate + N-Formylmethionyl-tRNA (R03940, EC 2.1.2.9). Catalysed by methionyl-tRNA formyltransferase: CF386_03130.
L-Phenylalanine => L-Phenylalanyl-tRNA(Phe). ATP + L-Phenylalanine + tRNA(Phe) <=> AMP + Diphosphate + L-Phenylalanyl-tRNA(Phe) (R03660, EC 6.1.1.20). Catalysed by phenylalanyl-tRNA synthetase alpha chain: CF386_07265; phenylalanyl-tRNA synthetase beta chain: CF386_07260.
L-Proline => L-Prolyl-tRNA(Pro). ATP + L-Proline + tRNA(Pro) <=> AMP + Diphosphate + L-Prolyl-tRNA(Pro) (R03661, EC 6.1.1.15). Catalysed by prolyl-tRNA synthetase: CF386_12420.
L-Serine => L-Seryl-tRNA(Ser). ATP + L-Serine + tRNA(Ser) <=> AMP + Diphosphate + L-Seryl-tRNA(Ser) (R03662, EC 6.1.1.11). Catalysed by seryl-tRNA synthetase: CF386_00530.
L-Threonine => L-Threonyl-tRNA(Thr). ATP + L-Threonine + tRNA(Thr) <=> AMP + Diphosphate + L-Threonyl-tRNA(Thr) (R03663, EC 6.1.1.3). Catalysed by threonyl-tRNA synthetase: CF386_07285.
L-Tryptophan => L-Tryptophanyl-tRNA(Trp). ATP + L-Tryptophan + tRNA(Trp) <=> AMP + Diphosphate + L-Tryptophanyl-tRNA(Trp) (R03664, EC 6.1.1.2). Catalysed by tryptophanyl-tRNA synthetase: trpS (CF386_02635), trpS (CF386_09060).
L-Valine => L-Valyl-tRNA(Val). ATP + L-Valine + tRNA(Val) <=> AMP + Diphosphate + L-Valyl-tRNA(Val) (R03665, EC 6.1.1.9). Catalysed by valyl-tRNA synthetase: CF386_04485.
L-Aspartate => L-Aspartyl-tRNA(Asp). tRNA(Asp) + L-Aspartate + ATP <=> L-Aspartyl-tRNA(Asp) + Diphosphate + AMP (R05577, EC 6.1.1.12). Catalysed by aspartyl-tRNA synthetase: CF386_05960.
L-Glutamate => L-Glutamyl-tRNA(Glu). tRNA(Glu) + L-Glutamate + ATP <=> L-Glutamyl-tRNA(Glu) + Diphosphate + AMP (R05578, EC 6.1.1.17). Catalysed by glutamyl-tRNA synthetase: CF386_05505.
L-Serine => L-Seryl-tRNA(Sec). ATP + L-Serine + tRNA(Sec) <=> AMP + Diphosphate + L-Seryl-tRNA(Sec) (R08218, EC 6.1.1.11). Catalysed by seryl-tRNA synthetase: CF386_00530.

[Other genes on the map]
CF386_01300: tRNA-Ala [K14218]
CF386_01525: tRNA-Ala [K14218]
CF386_03425: tRNA-Ala [K14218]
CF386_04525: tRNA-Ala [K14218]
CF386_11550: tRNA-Ala [K14218]
CF386_00850: tRNA-Arg [K14219]
CF386_01630: tRNA-Arg [K14219]
CF386_01635: tRNA-Arg [K14219]
CF386_01645: tRNA-Arg [K14219]
CF386_01650: tRNA-Arg [K14219]
CF386_00665: tRNA-Asn [K14220]
CF386_00670: tRNA-Asn [K14220]
CF386_00675: tRNA-Asn [K14220]
CF386_01955: tRNA-Asn [K14220]
CF386_01285: tRNA-Asp [K14221]
CF386_01510: tRNA-Asp [K14221]
CF386_03040: tRNA-Asp [K14221]
CF386_03440: tRNA-Asp [K14221]
CF386_04540: tRNA-Asp [K14221]
CF386_00335: tRNA-Cys [K14222]
CF386_01080: tRNA-Gln [K14223]
CF386_01090: tRNA-Gln [K14223]
CF386_01095: tRNA-Gln [K14223]
CF386_01110: tRNA-Gln [K14223]
CF386_01540: tRNA-Glu [K14224]
CF386_03065: tRNA-Glu [K14224]
CF386_04195: tRNA-Glu [K14224]
CF386_11565: tRNA-Glu [K14224]
CF386_00330: tRNA-Gly [K14225]
CF386_03885: tRNA-Gly [K14225]
CF386_04065: tRNA-Gly [K14225]
CF386_04075: tRNA-Gly [K14225]
CF386_11805: tRNA-Gly [K14225]
CF386_02995: tRNA-His [K14226]
CF386_03005: tRNA-His [K14226]
CF386_01305: tRNA-Ile [K14227]
CF386_03420: tRNA-Ile [K14227]
CF386_04520: tRNA-Ile [K14227]
CF386_00320: tRNA-Leu [K14228]
CF386_00325: tRNA-Leu [K14228]
CF386_01075: tRNA-Leu [K14228]
CF386_01085: tRNA-Leu [K14228]
CF386_01105: tRNA-Leu [K14228]
CF386_04510: tRNA-Leu [K14228]
CF386_04820: tRNA-Leu [K14228]
CF386_01535: tRNA-Lys [K14229]
CF386_03060: tRNA-Lys [K14229]
CF386_11560: tRNA-Lys [K14229]
CF386_01070: tRNA-Met [K14230]
CF386_01100: tRNA-Met [K14230]
CF386_04060: tRNA-Met [K14230]
CF386_04070: tRNA-Met [K14230]
CF386_04365: tRNA-Met [K14230]
CF386_04825: tRNA-Met [K14230]
CF386_01940: tRNA-Phe [K14231]
CF386_01950: tRNA-Phe [K14231]
CF386_02990: tRNA-Pro [K14232]
CF386_03000: tRNA-Pro [K14232]
CF386_11350: tRNA-Pro [K14232]
CF386_00295: tRNA-Ser [K14233]
CF386_01640: tRNA-Ser [K14233]
CF386_01655: tRNA-Ser [K14233]
CF386_06025: tRNA-Ser [K14233]
CF386_11705: tRNA-Ser [K14233]
CF386_01945: tRNA-Thr [K14234]
CF386_03875: tRNA-Thr [K14234]
CF386_03890: tRNA-Thr [K14234]
CF386_01280: tRNA-Trp [K14235]
CF386_03445: tRNA-Trp [K14235]
CF386_00940: tRNA-Tyr [K14236]
CF386_03880: tRNA-Tyr [K14236]
CF386_01530: tRNA-Val [K14237]
CF386_03055: tRNA-Val [K14237]
CF386_07300: tRNA-Val [K14237]
CF386_07305: tRNA-Val [K14237]
CF386_11555: tRNA-Val [K14237]
